NAD(+) biosynthesis in Dokdonella immobilis

Class: Cofactor biosynthesis. Proteins placed by automatic annotation (unreviewed entries).

Sub-pathway: quinolinate from L-kynurenine
Step 2 of 3: kynureninase (EC 3.7.1.3). Genes: kynU (SAMN05216289_12335, A0A1I4Z7J4)
  3-hydroxy-L-kynurenine + H2O = 3-hydroxyanthranilate + L-alanine + H(+) [RHEA:25143]
  L-kynurenine + H2O = anthranilate + L-alanine + H(+) [RHEA:16813]
Step 3 of 3: 3-hydroxyanthranilate 3,4-dioxygenase (EC 1.13.11.6). Genes: nbaC (SAMN05216289_12338, A0A1I4Z7B3)
  3-hydroxyanthranilate + O2 = (2Z,4Z)-2-amino-3-carboxymuconate 6-semialdehyde [RHEA:17953]

Sub-pathway: nicotinate D-ribonucleotide from quinolinate
Step 1 of 1: nicotinate-nucleotide diphosphorylase (carboxylating) (EC 2.4.2.19). Genes: SAMN05216289_101206 (A0A1I4V820)
  nicotinate beta-D-ribonucleotide + CO2 + diphosphate = quinolinate + 5-phospho-alpha-D-ribose 1-diphosphate + 2 H(+) [RHEA:12733]

Sub-pathway: deamido-NAD(+) from nicotinate D-ribonucleotide
Step 1 of 1: nicotinate-nucleotide adenylyltransferase (EC 2.7.7.18). Genes: nadD (SAMN05216289_11749, A0A1I4YGC5)
  nicotinate beta-D-ribonucleotide + ATP + H(+) = deamido-NAD(+) + diphosphate [RHEA:22860]

Sub-pathway: NAD(+) from deamido-NAD(+) (L-Gln route)
Step 1 of 1: NAD(+) synthase (glutamine-hydrolyzing) (EC 6.3.5.1). Genes: nadE (SAMN05216289_109109, A0A1I4XET4)
  deamido-NAD(+) + L-glutamine + ATP + H2O = L-glutamate + AMP + diphosphate + NAD(+) + H(+) [RHEA:24384]

Sub-pathway: NAD(+) from deamido-NAD(+) (ammonia route)
Step 1 of 1: NAD(+) synthase (EC 6.3.1.5). Genes: nadE (SAMN05216289_10245, A0A1I4VFQ2)
  deamido-NAD(+) + NH4(+) + ATP = AMP + diphosphate + NAD(+) + H(+) [RHEA:21188]
